Vesicle trafficking > retrograde trafficking > vesicle tethering > COG tethering complex > component COG3
Oryza sativa Japonica Group, MapMan bin assignment (MapMan store resource 541)

Identifier: 22.2.3.1.3
Parent bin: Vesicle trafficking > retrograde trafficking > vesicle tethering > COG tethering complex

Genes assigned to this bin (1):
- LOC4345726 (conserved oligomeric Golgi complex subunit 3)
